Gemmobacter-aquarius (paromita98/RECONSTRUCTION-OF-GENOME-SCALE-METABOLIC-MODEL): gliotoxin biosynthesis
Organism: Paragemmobacter aquarius
24 reactions and 1 gene.

1. S-(2,2-dichloro-1-hydroxy)ethyl-glutathione 2,2-dichloroacetaldehyde-lyase (glutathione-forming), EC 2.5.1.18
   S-(2,2-Dichloro-1-hydroxy)ethyl glutathione -> GSH + 2,2-Dichloroacetaldehyde  (cytosol)

2. (1R)-hydroxy-(2R)-glutathionyl-1,2-dihydronaphthalene glutathione-lyase (epoxide-forming), EC 2.5.1.18
   GSH + (1R,2S)-Naphthalene epoxide <-> (1R)-Hydroxy-(2R)-glutathionyl-1,2-dihydronaphthalene  (cytosol)

3. (1R)-glutathionyl-(2R)-hydroxy-1,2-dihydronaphthalene glutathione-lyase (epoxide-forming), EC 2.5.1.18
   GSH + (1S,2R)-Naphthalene epoxide <-> (1R)-Glutathionyl-(2R)-hydroxy-1,2-dihydronaphthalene  (cytosol)

4. (1S)-hydroxy-(2S)-glutathionyl-1,2-dihydronaphthalene glutathione-lyase (epoxide-forming), EC 2.5.1.18
   GSH + (1S,2R)-Naphthalene epoxide <-> (1S)-Hydroxy-(2S)-glutathionyl-1,2-dihydronaphthalene  (cytosol)

5. 1-nitro-7-hydroxy-8-glutathionyl-7,8-dihydronaphthalene glutathione-lyase (epoxide-forming), EC 2.5.1.18
   GSH + 1-Nitronaphthalene-7,8-oxide <-> 1-Nitro-7-hydroxy-8-glutathionyl-7,8-dihydronaphthalene  (cytosol)

6. 1-nitro-7-glutathionyl-8-hydroxy-7,8-dihydronaphthalene glutathione-lyase (epoxide-forming), EC 2.5.1.18
   GSH + 1-Nitronaphthalene-7,8-oxide <-> 1-Nitro-7-glutathionyl-8-hydroxy-7,8-dihydronaphthalene  (cytosol)

7. 1-nitro-5-hydroxy-6-glutathionyl-5,6-dihydronaphthalene glutathione-lyase (epoxide-forming), EC 2.5.1.18
   GSH + 1-Nitronaphthalene-5,6-oxide <-> 1-Nitro-5-hydroxy-6-glutathionyl-5,6-dihydronaphthalene  (cytosol)

8. 1-nitro-5-glutathionyl-6-hydroxy-5,6-dihydronaphthalene glutathione-lyase (epoxide-forming), EC 2.5.1.18
   GSH + 1-Nitronaphthalene-5,6-oxide <-> 1-Nitro-5-glutathionyl-6-hydroxy-5,6-dihydronaphthalene  (cytosol)

9. 3,4-dihydro-3-hydroxy-4-S-glutathionyl bromobenzene glutathione-lyase (epoxide-forming), EC 2.5.1.18
   GSH + Bromobenzene-3,4-oxide <-> 3,4-Dihydro-3-hydroxy-4-S-glutathionyl bromobenzene  (cytosol)

10. 2,3-dihydro-2-S-glutathionyl-3-hydroxy bromobenzene glutathione-lyase (epoxide-forming), EC 2.5.1.18
   GSH + Bromobenzene-2,3-oxide <-> 2,3-Dihydro-2-S-glutathionyl-3-hydroxy bromobenzene  (cytosol)

11. 4,5-dihydro-4-hydroxy-5-S-glutathionyl-benzo[a]pyrene glutathione-lyase (epoxide-forming), EC 2.5.1.18
   GSH + Benzo[a]pyrene-4,5-oxide <-> 4,5-Dihydro-4-hydroxy-5-S-glutathionyl-benzo[a]pyrene  (cytosol)

12. 7,8-dihydro-7-hydroxy-8-S-glutathionyl-benzo[a]pyrene hydrolase, EC 2.5.1.18
   GSH + Benzo[a]pyrene-7,8-diol <-> H2O + 7,8-Dihydro-7-hydroxy-8-S-glutathionyl-benzo[a]pyrene  (cytosol)

13. 7,8-dihydro-7-hydroxy-8-S-glutathionyl-benzo[a]pyrene hydrolase, EC 2.5.1.18
   GSH + Benzo[a]pyrene-cis-7,8-dihydrodiol <-> H2O + 7,8-Dihydro-7-hydroxy-8-S-glutathionyl-benzo[a]pyrene  (cytosol)

14. 1,1-dichloroethylene-epoxide:glutathione S-(chloroepoxyethyl)transferase [2-(S-glutathionyl)acetyl-chloride-forming], EC 2.5.1.18
   GSH + 2,2-Dichlorooxirane <-> H+ + Cl- + 2-(S-Glutathionyl)acetyl chloride  (cytosol)

15. chloroacetyl-chloride:glutathione S-chloroacetyltransferase, EC 2.5.1.18
   GSH + Chloroacetyl chloride <-> H+ + Cl- + S-(2-Chloroacetyl)glutathione  (cytosol)

16. trichloroethene:glutathione S-(1,2-dichlorovinyl)transferase, EC 2.5.1.18
   GSH + TCE <-> H+ + Cl- + DCVG  (cytosol)

17. 2-(S-glutathionyl)acetyl-chloride:glutathione 2-(S-glutathionyl)acetyltransferase, EC 2.5.1.18
   GSH + 2-(S-Glutathionyl)acetyl chloride <-> H+ + Cl- + 2-(S-Glutathionyl)acetyl glutathione  (cytosol)

18. 1,2-dibromoethane:glutathione ethylenetransferase (episulfonium-forming), EC 2.5.1.18
   GSH + 1,2-Dibromoethane <-> H+ + 2 HBr + Glutathione episulfonium ion  (cytosol)

19. 2-bromoacetaldehyde:glutathione S-(formylmethyl)transferase, EC 2.5.1.18
   GSH + 2-Bromoacetaldehyde <-> H+ + HBr + S-(Formylmethyl)glutathione  (cytosol)

20. RX:glutathione R-transferase, EC 2.5.1.18
   GSH + RX <-> H+ + HX + R-S-Glutathione  (cytosol)

21. R-nitrile:glutathione R-transferase, EC 2.5.1.18
   GSH + R-CN <-> H+ + HCN + R-S-Glutathione  (cytosol)

22. 4-glutathionyl cyclophosphamide hydrolase, EC 2.5.1.18
   GSH + Aldophosphamide -> H2O + 4-Glutathionyl cyclophosphamide  (cytosol)

23. glutathione-S-transferase, EC 2.5.1.18
   GSH + 2,3-Epoxyaflatoxin B1 <-> Aflatoxin B1exo-8,9-epoxide-GSH  (cytosol)

24. Thiol:oxygen oxidoreductase, EC 1.8.3.2
   O2 + 4 R'C(R)SH -> 2 H2O + 2 R'C(R)S-S(R)CR'  (cytosol)
   Genes: NZ_CP028919_1_261494_263749